Inositol phosphate metabolism - Algoriphagus halophytocola
KEGG pathway ahao00562
Organism: Algoriphagus halophytocola (Prokaryotes > Bacteria > Bacteroidota > Algoriphagus)
Projected from a reference pathway through KEGG orthologs, so not all of it need apply to this organism.
Only part of this genome's gene assignments is listed here.
Class: Metabolism > Carbohydrate metabolism

Reactions
1-Phosphatidyl-D-myo-inositol => Inositol 1-phosphate. 1-Phosphatidyl-D-myo-inositol + H2O <=> Inositol 1-phosphate + 1,2-Diacyl-sn-glycerol (R03332, EC 3.1.4.3). Catalysed by phospholipase C: OM944_06525.
myo-Inositol <=> 2,4,6/3,5-Pentahydroxycyclohexanone. myo-Inositol + NAD+ <=> 2,4,6/3,5-Pentahydroxycyclohexanone + NADH + H+ (R01183, EC 1.1.1.18). Catalysed by myo-inositol 2-dehydrogenase / D-chiro-inositol 1-dehydrogenase: OM944_11610.
Glycerone phosphate => D-Glyceraldehyde 3-phosphate. D-Glyceraldehyde 3-phosphate <=> Glycerone phosphate (R01015, EC 5.3.1.1). Catalysed by triosephosphate isomerase (TIM): tpiA (OM944_11240).
myo-Inositol => D-Glucuronate. myo-Inositol + Oxygen <=> D-Glucuronate + H2O (R01184, EC 1.13.99.1). Catalysed by inositol oxygenase: OM944_10630.
1D-chiro-Inositol <=> 1-Keto-D-chiro-inositol. 1D-chiro-Inositol + NAD+ <=> 1-Keto-D-chiro-inositol + NADH + H+ (R09951, EC 1.1.1.369). Catalysed by myo-inositol 2-dehydrogenase / D-chiro-inositol 1-dehydrogenase: OM944_11610.
